Organism: Pseudidiomarina halophila. Proteins placed by automatic annotation (unreviewed entries).

Sub-pathway: thiamine diphosphate from thiamine phosphate
Step 1 of 1: thiamine-phosphate kinase (EC 2.7.4.16). Genes: thiL (CWI69_11385, A0A432XSL0)
  thiamine phosphate + ATP = thiamine diphosphate + ADP [RHEA:15913]

Not placed at a step:
Member: tRNA uracil 4-sulfurtransferase (EC 2.8.1.4). Genes: thiI (CWI69_11410, A0A432XS60)
  [ThiI sulfur-carrier protein]-S-sulfanyl-L-cysteine + a uridine in tRNA + 2 reduced [2Fe-2S]-[ferredoxin] + ATP + H(+) = [ThiI sulfur-carrier protein]-L-cysteine + a 4-thiouridine in tRNA + 2 oxidized [2Fe-2S]-[ferredoxin] + AMP + diphosphate [RHEA:24176]
  [ThiS sulfur-carrier protein]-C-terminal Gly-Gly-AMP + S-sulfanyl-L-cysteinyl-[cysteine desulfurase] + AH2 = [ThiS sulfur-carrier protein]-C-terminal-Gly-aminoethanethioate + L-cysteinyl-[cysteine desulfurase] + A + AMP + 2 H(+) [RHEA:43340]

Pathway: thiamine diphosphate biosynthesis (cofactor biosynthesis) in Pseudidiomarina halophila.
